Starch and sucrose metabolism in unclassified Agathobaculum (metagenomic species pangenome msp_1128)
Subsystem of Gut microbiome atlas model msp_1128, a genome-scale metabolic model of unclassified Agathobaculum (metagenomic species pangenome msp_1128). It holds 15 reactions.
The model file names no subsystems; reactions are grouped by the subsystem or pathway that their identifiers have in BiGG, VMH, KEGG or MetaCyc, so a group may be only a fragment of its pathway.

1. beta-D-Glucoside glucohydrolase (rxn00020), EC 3.2.1.21
   H2O + CELB -> 2 beta-D-Glucose  (cytosol)

2. 1,4-beta-D-Glucan glucohydrolase (rxn00222), EC 3.2.1.74, 3.2.1.21
   H2O + CELB -> 2 D-Glucose  (cytosol)

3. Amylomaltase (maltotriose) (rxn08126), EC 2.4.1.25
   Maltose + Amylotriose <-> D-Glucose + Maltotetraose  (cytosol)

4. Amylomaltase (maltotetraose) (rxn08127), EC 2.4.1.25
   Maltose + Maltotetraose <-> D-Glucose + Maltopentaose  (cytosol)

5. Amylomaltase (maltopentaose) (rxn08128), EC 2.4.1.25
   Maltose + Maltopentaose <-> D-Glucose + Maltohexaose  (cytosol)

6. beta-D-Glucose 1-phosphate 1,6-phosphomutase (rxn01967), EC 5.4.2.6
   beta-D-Glucose 1-phosphate <-> beta-D-Glucose 6-phosphate  (cytosol)

7. Protein-N(pai)-phosphohistidine:sugar N(pai)-phosphotransferase (rxn05899), EC 2.7.1.69
   H+ + Sucrose + Protein N-pros-phosphohistidine -> 6-Phosphosucrose + Protein histidine  (cytosol)

8. 1,4-alpha-D-Glucan:orthophosphate alpha-D-glucosyltransferase (rxn06096), EC 2.4.1.1
   Phosphate + H+ + Starch <-> Glucose-1-phosphate + Amylose  (cytosol)

9. ATP:alpha-D-glucose-1-phosphate adenyltransferase (rxn00695), EC 2.7.7.27
   ATP + Glucose-1-phosphate <-> PPi + ADPglucose  (cytosol)

10. Cyclomaltodextrin dextrin-hydrolase (decyclizing) (rxn06316), EC 3.2.1.54
   H2O + Cyclomaltodextrin -> Maltodextrin  (cytosol)

11. D-Glucoside glucohydrolase (rxn06403), EC 3.2.1.21
   H2O + D-Glucoside -> D-Glucose + ROH  (cytosol)

12. rxn11965, EC 2.7.1.69
   H+ + TRHL + Protein N-pros-phosphohistidine -> Trehalose 6-phosphate + Protein histidine  (cytosol)

13. 1,4-alpha-D-Glucan maltohydrolase (rxn06097), EC 3.2.1.2
   Starch -> 4 D-Glucose + Maltose  (cytosol)

14. alpha-D-Glucoside glucohydrolase (rxn00022), EC 3.2.1.20
   H2O + Maltose -> 2 D-Glucose  (cytosol)

15. Protein-N(pai)-phosphohistidine:sugar N(pai)-phosphotransferase (rxn06592), EC 2.7.1.69
   H+ + Maltose + Protein N-pros-phosphohistidine -> maltose-6-phosphate + Protein histidine  (cytosol)